MapMan bin: Protein biosynthesis > aminoacyl-tRNA synthetase activities
Species: Phyllostachys edulis
Database: MapMan bin assignment (PLAZA 5.0)
Identifier: 17.2
Parent bin: Protein biosynthesis
Child terms with annotated genes: Protein biosynthesis > aminoacyl-tRNA synthetase activities > alanine-tRNA ligase (2); Protein biosynthesis > aminoacyl-tRNA synthetase activities > histidine-tRNA ligase (4); Protein biosynthesis > aminoacyl-tRNA synthetase activities > isoleucine-tRNA ligase (5); Protein biosynthesis > aminoacyl-tRNA synthetase activities > leucine-tRNA ligase (5); Protein biosynthesis > aminoacyl-tRNA synthetase activities > lysine-tRNA ligase (3); Protein biosynthesis > aminoacyl-tRNA synthetase activities > methionine-tRNA ligase (7); Protein biosynthesis > aminoacyl-tRNA synthetase activities > phenylalanine-tRNA ligase (2); Protein biosynthesis > aminoacyl-tRNA synthetase activities > phenylalanine-tRNA ligase heterodimer (3); Protein biosynthesis > aminoacyl-tRNA synthetase activities > proline-tRNA ligase (3); Protein biosynthesis > aminoacyl-tRNA synthetase activities > serine-tRNA ligase (3); Protein biosynthesis > aminoacyl-tRNA synthetase activities > threonine-tRNA ligase (4); Protein biosynthesis > aminoacyl-tRNA synthetase activities > arginine-tRNA ligase (2); Protein biosynthesis > aminoacyl-tRNA synthetase activities > tryptophan-tRNA ligase (4); Protein biosynthesis > aminoacyl-tRNA synthetase activities > tyrosine-tRNA ligase (3); Protein biosynthesis > aminoacyl-tRNA synthetase activities > valine-tRNA ligase (3); Protein biosynthesis > aminoacyl-tRNA synthetase activities > asparagine-tRNA ligase (6); Protein biosynthesis > aminoacyl-tRNA synthetase activities > aspartate-tRNA ligase (7); Protein biosynthesis > aminoacyl-tRNA synthetase activities > cysteine-tRNA ligase (7); Protein biosynthesis > aminoacyl-tRNA synthetase activities > glutamine-tRNA ligase (2); Protein biosynthesis > aminoacyl-tRNA synthetase activities > glutamate-tRNA ligase (5); Protein biosynthesis > aminoacyl-tRNA synthetase activities > glutamyl-tRNA-dependent amidotransferase complex (6); Protein biosynthesis > aminoacyl-tRNA synthetase activities > glycine-tRNA ligase (3)

Protein biosynthesis > aminoacyl-tRNA synthetase activities > alanine-tRNA ligase (2):
PH02Gene05247, PH02Gene30257

Protein biosynthesis > aminoacyl-tRNA synthetase activities > histidine-tRNA ligase (4):
PH02Gene20176, PH02Gene30100, PH02Gene35311, PH02Gene45386

Protein biosynthesis > aminoacyl-tRNA synthetase activities > isoleucine-tRNA ligase (5):
- PH02Gene33573
- PH02Gene30510
- PH02Gene13873
- PH02Gene36007
- PH02Gene49971

Protein biosynthesis > aminoacyl-tRNA synthetase activities > leucine-tRNA ligase (5):
PH02Gene46524 PH02Gene41151 PH02Gene13235 PH02Gene45443 PH02Gene47772

Protein biosynthesis > aminoacyl-tRNA synthetase activities > lysine-tRNA ligase (3):
PH02Gene32290 PH02Gene09528 PH02Gene28044

Protein biosynthesis > aminoacyl-tRNA synthetase activities > methionine-tRNA ligase (7):
PH02Gene03689, PH02Gene08330, PH02Gene09486, PH02Gene11725, PH02Gene19788, PH02Gene32636, PH02Gene46684

Protein biosynthesis > aminoacyl-tRNA synthetase activities > phenylalanine-tRNA ligase (2):
- PH02Gene00670
- PH02Gene27688

Protein biosynthesis > aminoacyl-tRNA synthetase activities > phenylalanine-tRNA ligase heterodimer (3):
PH02Gene50037 PH02Gene01660 PH02Gene27669

Protein biosynthesis > aminoacyl-tRNA synthetase activities > proline-tRNA ligase (3):
PH02Gene25583, PH02Gene26120, PH02Gene42214

Protein biosynthesis > aminoacyl-tRNA synthetase activities > serine-tRNA ligase (3):
- PH02Gene01587
- PH02Gene39078
- PH02Gene41673

Protein biosynthesis > aminoacyl-tRNA synthetase activities > threonine-tRNA ligase (4):
- PH02Gene16816
- PH02Gene22155
- PH02Gene37173
- PH02Gene46848

Protein biosynthesis > aminoacyl-tRNA synthetase activities > arginine-tRNA ligase (2):
PH02Gene44667, PH02Gene29247

Protein biosynthesis > aminoacyl-tRNA synthetase activities > tryptophan-tRNA ligase (4):
PH02Gene18526, PH02Gene37867, PH02Gene42335, PH02Gene42338

Protein biosynthesis > aminoacyl-tRNA synthetase activities > tyrosine-tRNA ligase (3):
PH02Gene12588 PH02Gene19188 PH02Gene26887

Protein biosynthesis > aminoacyl-tRNA synthetase activities > valine-tRNA ligase (3):
PH02Gene26149, PH02Gene26127, PH02Gene31232

Protein biosynthesis > aminoacyl-tRNA synthetase activities > asparagine-tRNA ligase (6):
- PH02Gene06915
- PH02Gene12403
- PH02Gene29470
- PH02Gene33021
- PH02Gene10992
- PH02Gene17378

Protein biosynthesis > aminoacyl-tRNA synthetase activities > aspartate-tRNA ligase (7):
PH02Gene06258, PH02Gene13506, PH02Gene14339, PH02Gene19854, PH02Gene19855, PH02Gene44356, PH02Gene47035

Protein biosynthesis > aminoacyl-tRNA synthetase activities > cysteine-tRNA ligase (7):
- PH02Gene11042
- PH02Gene13517
- PH02Gene24368
- PH02Gene25617
- PH02Gene30323
- PH02Gene42478
- PH02Gene46098

Protein biosynthesis > aminoacyl-tRNA synthetase activities > glutamine-tRNA ligase (2):
- PH02Gene06271
- PH02Gene24878

Protein biosynthesis > aminoacyl-tRNA synthetase activities > glutamate-tRNA ligase (5):
- PH02Gene31263
- PH02Gene13194
- PH02Gene35327
- PH02Gene05621
- PH02Gene02967

Protein biosynthesis > aminoacyl-tRNA synthetase activities > glutamyl-tRNA-dependent amidotransferase complex (6):
PH02Gene49900, PH02Gene06371, PH02Gene24719, PH02Gene00503, PH02Gene46881, PH02Gene51218

Protein biosynthesis > aminoacyl-tRNA synthetase activities > glycine-tRNA ligase (3):
PH02Gene08640, PH02Gene17422, PH02Gene46643
